Organism: Utricularia gibba
Source: MapMan bin assignment (PLAZA 5.0)

Genes assigned to this bin (2):
- unitig_0.g1239
- unitig_0.g1240

MapMan bin: Protein translocation > nucleus > nucleocytoplasmic transport > nuclear pore complex (NPC) > cytoplasmic filaments > nucleoporin (NUP214)
Identifier: 23.5.1.1.7.1
Parent bin: Protein translocation > nucleus > nucleocytoplasmic transport > nuclear pore complex (NPC) > cytoplasmic filaments
